Pathway: Carbapenem biosynthesis - Corynebacterium cystitidis
KEGG pathway ccys00332
Organism: Corynebacterium cystitidis (Prokaryotes > Bacteria > Actinomycetota > Corynebacterium)
Derived from the reference map by orthology, which does not show that the pathway is active here.
Class: Metabolism > Biosynthesis of other secondary metabolites

## Reactions
* L-Glutamate => L-Glutamyl 5-phosphate. ATP + L-Glutamate <=> ADP + L-Glutamyl 5-phosphate (R00239, EC 2.7.2.11). Catalysed by glutamate 5-kinase: proB (SAMEA4530656_0442).
* L-Glutamyl 5-phosphate => L-Glutamate 5-semialdehyde. L-Glutamate 5-semialdehyde + Orthophosphate + NADP+ <=> L-Glutamyl 5-phosphate + NADPH + H+ (R03313, EC 1.2.1.41). Catalysed by glutamate-5-semialdehyde dehydrogenase: proA (SAMEA4530656_0446).
